Lipoprotein biosynthesis (diacylglyceryl transfer) in Rothia dentocariosa

Class: Protein modification. Proteins placed by automatic annotation (unreviewed entries).

Member: phosphatidylglycerol--prolipoprotein diacylglyceryl transferase (EC 2.5.1.145). Genes: lgt (CRM92_01070, A0A2A8D788)
  L-cysteinyl-[prolipoprotein] + a 1,2-diacyl-sn-glycero-3-phospho-(1'-sn-glycerol) = an S-1,2-diacyl-sn-glyceryl-L-cysteinyl-[prolipoprotein] + sn-glycerol 1-phosphate + H(+) [RHEA:56712]
